A KEGG organism pathway
Organism: Halichoeres trimaculatus (threespot wrasse) (Eukaryotes > Animals > Fishes > other Teleostei)
Derived from the reference map by orthology, which does not show that the pathway is active here.
Only part of this genome's gene assignments is listed here.

Interactions and regulation (reference wiring, genes placed by orthology)
- Key: -> activation, -| inhibition, => induced expression, =| repressed expression, --- binding, -+- dissociation, ..> indirect effect, -/- lost interaction, ... state change.
- nfs1 -> 141809594 [TST]
- ctu1 -> ctu2/141795224 [CTU2]

Genes
- 141809594: 3-mercaptopyruvate sulfurtransferase-like [K01011; EC 2.8.1.1, 2.8.1.2]
- 141805582: molybdopterin synthase catalytic subunit [K03635; EC 2.8.1.12]
- nfs1 (141797749): cysteine desulfurase [K04487; EC 2.8.1.7]
- urm1 (141805765): ubiquitin related modifier 1 [K12161]
- ctu1 (141790554): cytoplasmic tRNA 2-thiolation protein 1 [K14168; EC 2.7.7.-]
- 141795224: cytoplasmic tRNA 2-thiolation protein 2 [K14169]
- ctu2 (141795631): cytoplasmic tRNA 2-thiolation protein 2 [K14169]

Name of this pathway: Sulfur relay system - Halichoeres trimaculatus (threespot wrasse)
KEGG pathway htc04122
Class: Genetic Information Processing > Folding, sorting and degradation

Ubiquitin and ubiquitin-like proteins (Ubls) are signalling messengers that control many cellular functions, such as cell proliferation, apoptosis, and DNA repair. It is suggested that Ub-protein modification evolved from prokaryotic sulfurtransfer systems. Molybdenum cofactor (Moco) and thiamin are sulfur-containing cofactors whose biosynthesis includes a key sulfur transfer step that uses unique sulfur carrier proteins, MoaD and ThiS. Ubiquitin, MoaD, and ThiS are all structurally related proteins whose C-termini are activated through adenylation by homologous E1-like enzymes. s2T biosynthesis may share similar chemistry with Moco and thiamin synthesis. In Saccharomyces cerevisiae, Urm1 and Uba4 function as part of a ubl protein conjugation system, though they have sequence homology to bacterial sulfur-transfer enzymes and the ability to function in sulfur transfer.
